Gut microbiome atlas model msp_2054: Pentose and glucuronate interconversions
Organism: unclassified Ruminococcaceae (metagenomic species pangenome msp_2054)
5 reactions.
The model file names no subsystems; reactions are grouped by the subsystem or pathway that their identifiers have in BiGG, VMH, KEGG or MetaCyc, so a group may be only a fragment of its pathway.

1. UTP:alpha-D-glucose-1-phosphate uridylyltransferase, EC 2.7.7.9
   UTP + Glucose-1-phosphate ⇌ PPi + UDP-glucose  (cytosol)

2. 2-Dehydro-3-deoxy-D-gluconate:NAD+ 5-oxidoreductase, EC 1.1.1.125, 1.1.1.127
   NADH + H+ + 2,5-Diketo-3-deoxy-D-gluconate → NAD + 2-keto-3-deoxygluconate  (cytosol)

3. ATP:D-xylulose 5-phosphotransferase, EC 2.7.1.17
   ATP + D-Lyxulose → ADP + D-Xylulose5-phosphate  (cytosol)

4. D-mannonate hydro-lyase, EC 4.2.1.8
   D-Mannonate → H2O + 2-keto-3-deoxygluconate  (cytosol)

5. beta-D-Glucuronoside glucuronosohydrolase, EC 3.2.1.31
   H2O + Glucuronide → Alcohol + Glucuronate  (cytosol)